Base excision repair - Paracoccus stylophorae
KEGG pathway pstl03410
Organism: Paracoccus stylophorae (Prokaryotes > Bacteria > Alphaproteobacteria > Paracoccus)
Derived from the reference map by orthology, which does not show that the pathway is active here.
Class: Genetic Information Processing > Replication and repair

## Genes
  nth (JHW45_09815): endonuclease III [K10773; EC 3.2.2.-, 4.2.99.18]
  JHW45_13160: uracil-DNA glycosylase [K03648; EC 3.2.2.27]
  JHW45_14180: A/G-specific adenine glycosylase [K03575; EC 3.2.2.31]
  mutM (JHW45_17765): bifunctional DNA-formamidopyrimidine glycosylase/DNA-(apurinic or apyrimidinic site) lyase [K10563; EC 3.2.2.23, 4.2.99.18]
  JHW45_16105: DNA-3-methyladenine glycosylase 2 family protein [K01247; EC 3.2.2.21]
  JHW45_03280: DNA-3-methyladenine glycosylase I [K01246; EC 3.2.2.20]
  JHW45_06165: UdgX family uracil-DNA binding protein [K21929; EC 3.2.2.27]
  JHW45_16430: uracil-DNA glycosylase [K21929; EC 3.2.2.27]
  xth (JHW45_13010): exodeoxyribonuclease III [K01142; EC 3.1.11.2]
  JHW45_02665: exodeoxyribonuclease III [K01142; EC 3.1.11.2]
  polA (JHW45_13880): DNA polymerase I [K02335; EC 2.7.7.7]
  recJ (JHW45_13780): single-stranded-DNA-specific exonuclease RecJ [K07462; EC 3.1.-.-]
  ligA (JHW45_05805): NAD-dependent DNA ligase LigA [K01972; EC 6.5.1.2]
